Phenylpropanoid biosynthesis in Neisseria flavescens NRL30031 H210
Subsystem of AGORA2 Neisseria flavescens NRL30031 H210, a genome-scale metabolic model of Neisseria flavescens NRL30031 H210, version 2.01. It holds 4 reactions and 3 genes.
Reactions are grouped by the subsystem they have in other AGORA2 strains.

1. Coniferyl aldehyde:NADP oxidoreductase
   Coniferaldehyde + Water + Nicotinamide adenine dinucleotide phosphate <=> Ferulate + 2 proton + Nicotinamide adenine dinucleotide phosphate - reduced  (cytoplasm)
   Genes: WP_039863901.1 or hemA [WP_003679373.1] or NEIFLAOT_RS01675

2. Coniferyl aldehyde:NAD oxidoreductase
   Coniferaldehyde + Water + Nicotinamide adenine dinucleotide <=> Ferulate + 2 proton + Nicotinamide adenine dinucleotide - reduced  (cytoplasm)
   Genes: hemA [WP_003679373.1] or WP_039863901.1 or NEIFLAOT_RS01675

3. sinapoyl aldehyde:NADP oxidoreductase
   Water + Nicotinamide adenine dinucleotide phosphate + Sinapaldehyde <=> 2 proton + Nicotinamide adenine dinucleotide phosphate - reduced + Sinapate  (cytoplasm)
   Genes: WP_039863901.1 or hemA [WP_003679373.1] or NEIFLAOT_RS01675

4. sinapoyl aldehyde:NAD oxidoreductase
   Water + Nicotinamide adenine dinucleotide + Sinapaldehyde <=> 2 proton + Nicotinamide adenine dinucleotide - reduced + Sinapate  (cytoplasm)
   Genes: NEIFLAOT_RS01675 or WP_039863901.1 or hemA [WP_003679373.1]

Genes: WP_039863901.1, hemA, NEIFLAOT_RS01675